A KEGG organism pathway
Organism: Pseudochaenichthys georgianus (South Georgia icefish) (Eukaryotes > Animals > Fishes > other Teleostei)
Projected from a reference pathway through KEGG orthologs, so not all of it need apply to this organism.

Genes
* skp1 (117458285): S-phase kinase-associated protein 1 isoform X1 [K03094]
* csnk2b (117455106): casein kinase II subunit beta [K03115]
* 117460464: casein kinase II subunit beta [K03115]
* max (117439919): protein max isoform X1 [K04453]
* 117467703: protein max-like [K04453]
* crebbpb (117450811): LOW QUALITY PROTEIN: histone lysine acetyltransferase CREBBP-like [K04498; EC 2.3.1.48]
* ep300b (117451045): histone acetyltransferase p300 isoform X1 [K04498; EC 2.3.1.48]
* ep300a (117464412): histone acetyltransferase p300 isoform X1 [K04498; EC 2.3.1.48]
* crebbpa (117466297): CREB-binding protein isoform X1 [K04498; EC 2.3.1.48]
* 117466801: transcription factor Dp-1-like [K04683]
* 117454901: LOW QUALITY PROTEIN: probable histone deacetylase 1-B [K06067; EC 3.5.1.98]
* 117467778: probable histone deacetylase 1-B [K06067; EC 3.5.1.98]
* ube2d4 (117452144): ubiquitin-conjugating enzyme E2 D4 [K06689; EC 2.3.2.23]
* 117464935: ubiquitin-conjugating enzyme E2 D4-like [K06689; EC 2.3.2.23]
* bap1 (117446919): LOW QUALITY PROTEIN: ubiquitin carboxyl-terminal hydrolase BAP1 [K08588; EC 3.4.19.12]
* yy1b (117439720): transcriptional repressor protein YY1b isoform X1 [K09201]
* yy1a (117467393): transcriptional repressor protein YY1a [K09201]
* e2f6 (117443409): transcription factor E2F6 isoform X1 [K09390]
* 117443741: forkhead box protein K2-like [K09404]
* foxk1 (117447752): forkhead box protein K1 [K09404]
* foxk2b (117451001): forkhead box protein K2 [K09404]
* 117454460: UDP-N-acetylglucosamine--peptide N-acetylglucosaminyltransferase 110 kDa subunit isoform X1 [K09667; EC 2.4.1.255]
* kdm2ba (117453026): lysine (K)-specific demethylase 2Ba isoform X1 [K10276; EC 1.14.11.27]
* kdm2ab (117453639): lysine-specific demethylase 2A isoform X1 [K10276; EC 1.14.11.27]
* kdm2aa (117455418): lysine (K)-specific demethylase 2Aa isoform X1 [K10276; EC 1.14.11.27]
* 117456581: LOW QUALITY PROTEIN: lysine-specific demethylase 2B-like [K10276; EC 1.14.11.27]
* kdm2bb (117456665): LOW QUALITY PROTEIN: lysine-specific demethylase 2B [K10276; EC 1.14.11.27]
* rnf2 (117462270): E3 ubiquitin-protein ligase RING2 [K10695; EC 2.3.2.27]
* rbbp4 (117454933): histone-binding protein RBBP4 isoform X1 [K10752]
* 117466031: histone-binding protein RBBP7 [K10752]
* 117467843: histone-binding protein RBBP4 isoform X1 [K10752]
* ezh2 (117465631): histone-lysine N-methyltransferase EZH2 [K11430; EC 2.1.1.356]
* cbx2 (117451608): chromobox protein homolog 2 isoform X1 [K11451]
* 117443101: E3 SUMO-protein ligase CBX4-like [K11452; EC 2.3.2.-]
* cbx4 (117450834): E3 SUMO-protein ligase CBX4 [K11452; EC 2.3.2.-]
* cbx7a (117451307): chromobox homolog 7a isoform X1 [K11454]
* cbx7b (117465095): chromobox protein homolog 7 [K11454]
* cbx8b (117443102): chromobox protein homolog 8b [K11455]
* cbx8a (117450846): chromobox protein homolog 8a isoform X1 [K11455]
* 117455335: polyhomeotic-like protein 1 isoform X1 [K11456]
* phc1 (117461138): polyhomeotic-like protein 1 isoform X1 [K11456]
* phc2b (117446974): polyhomeotic-like protein 2b isoform X2 [K11457]
* phc3a (117462508): polyhomeotic-like protein 3 isoform X1 [K11458]
* phc3b (117465658): polyhomeotic-like protein 3 isoform X1 [K11458]
* bmi1a (117465714): polycomb complex protein BMI-1-A [K11459]
* 117455778: polycomb complex protein BMI-1-like [K11460]
* 117461477: polycomb protein SCMH1-like isoform X1 [K11461]
* eed (117461501): polycomb protein eed [K11462]
* suz12b (117446518): polycomb protein suz12-B isoform X1 [K11463]
* 117450533: polycomb protein suz12-B-like [K11463]
* scml2 (117444023): polycomb protein SCMH1 isoform X1 [K11465]
* phf1 (117460496): PHD finger protein 1 isoform X1 [K11467]
* 117439332: YY1-associated factor 2-like [K11468]
* 117448088: YY1-associated factor 2-like [K11468]
* rybpb (117446929): RING1 and YY1-binding protein B [K11469]
* pcgf6 (117460118): polycomb group RING finger protein 6 isoform X1 [K11470]
* asxl1 (117449465): LOW QUALITY PROTEIN: polycomb group protein ASXL1 [K11471]
* asxl2 (117467664): putative Polycomb group protein ASXL2 isoform X1 [K11471]
* jarid2b (117455061): protein Jumonji isoform X2 [K11478]
* aurkb (117453825): aurora kinase B [K11479; EC 2.7.11.1]
* mtf2 (117462424): metal-response element-binding transcription factor 2 [K11485]
* pcgf1 (117454150): polycomb group RING finger protein 1 [K11487]
* 117453866: polycomb group RING finger protein 3 [K11488]
* 117441875: polycomb group RING finger protein 5-B-like [K11489]
* 117442991: polycomb group RING finger protein 5-B-like [K11489]
* cbx3a (117454836): chromobox protein homolog 3a isoform X1 [K11586]
* 117460961: chromobox protein homolog 3-like isoform X1 [K11586]
* dcaf7 (117450911): DDB1- and CUL4-associated factor 7 [K11805]
* 117464950: DDB1- and CUL4-associated factor 7-like [K11805]
* usp7 (117451733): ubiquitin carboxyl-terminal hydrolase 7 [K11838; EC 3.4.19.12]
* usp16 (117456888): ubiquitin carboxyl-terminal hydrolase 16/45 [K11844; EC 3.4.19.12]
* usp45 (117460511): ubiquitin carboxyl-terminal hydrolase 16/45 [K11844; EC 3.4.19.12]
* tex10 (117460874): pre-rRNA-processing protein IPI1 [K14827]
* wdr5 (117456643): WD repeat-containing protein 5 [K14963]
* hcfc1a (117446094): host cell factor 1a [K14966]
* ezh1 (117451145): histone-lysine N-methyltransferase EZH1 isoform X1 [K17451; EC 2.1.1.356]
* aebp2 (117439341): zinc finger protein AEBP2 [K17452]
* 117448737: zinc finger protein aebp2-like isoform X1 [K17452]
* auts2a (117458880): autism susceptibility gene 2 protein [K23214]
* bcor (117466838): BCL-6 corepressor isoform X1 [K23215]
* mbd5 (117457531): methyl-CpG-binding domain protein 5 isoform X1 [K23219]
* magl (117439702): MAX gene-associated protein isoform X1 [K23399]
* 117443257: MAX gene-associated protein isoform X1 [K23399]
* bcorl1 (117454264): BCL-6 corepressor-like protein 1 isoform X1 [K26199]
* fbrs (117464344): autism susceptibility gene 2 protein homolog isoform X1 [K26253]
* fbrsl1 (117452638): autism susceptibility gene 2 protein [K26254]
* 117453179: ligand-dependent corepressor-like [K26260]
* 117453188: ligand-dependent corepressor-like [K26260]
* sfmbt1 (117446997): scm-like with four MBT domains protein 1 isoform X1 [K26269]
* sfmbt2 (117468435): LOW QUALITY PROTEIN: scm-like with four MBT domains protein 2 [K26269]
* mbd6 (117449343): methyl-CpG-binding domain protein 5 isoform X1 [K26585]

Name of this pathway: Polycomb repressive complex - Pseudochaenichthys georgianus (South Georgia icefish)
KEGG pathway pgeo03083
Class: Genetic Information Processing > Chromosome
